UDP-α-D-glucuronate biosynthesis (from UDP-glucose)

Organism: Manihot esculenta
Source: CassavaCyc enzyme list, placed on PMN pathways by enzyme name (computationally predicted pathway/genome database)

Identifier: PWY-7346
Synonyms: UDP-α-D-glucuronate biosynthesis; UDP-glucuronic acid biosynthesis (from UDP-glucose); UDP-GlcA biosynthesis
Pathway class: UDP-sugar Biosynthesis
Part of: UDP-α-D-xylose biosynthesis
Linked pathways: UDP-α-D-glucose -> UDP-α-D-glucose biosynthesis I
Evidence in the reference record: experimental

Summary (from the reference record of this pathway):
General Background UDP-α-D-glucuronate is a common compound found in all kingdoms of life. In some Gram-negative bacteria it is a precursor for synthesis of the O-antigen, a component of the outer membrane lipopolysaccharides (see superpathway of UDP-glucose-derived O-antigen building blocks biosynthesis), or of cell wall components such as colanic acid (see colanic acid building blocks biosynthesis). In some Gram-positive bacteria it is involved in the synthesis of the capsular polysaccharide [PMID 7929009]. In plants a large amount of the cell-wall biomass is derived from UDP-α-D-glucuronate through the complex interconversion of nucleotide sugars (for review see [PMID 15134748]). UDP-α-D-glucuronate is converted to a number of other sugars including UDP-α-D-galacturonate, UDP-α-D-xylose and UDP-β-L-arabinopyranose (see UDP-sugars interconversion), which form diverse plant cell wall hemicellulose polymers. In animals UDP-α-D-glucuronate is an intermediate in the synthesis of L-ascorbate by certain organsisms (see L-ascorbate biosynthesis IV and L-ascorbate biosynthesis V). The other anomeric form, β-D-glucuronate, is found in glycosaminoglycan side chains of proteoglycan core proteins and polymers, such as hyaluronan and chondroitin sulfate. It is also the substrate for liver glucuronosyltransferases that glucuronidate xenobiotics and some endogenous compounds in an important pathway for the metabolism of toxins and drugs. The resulting glucuronides are rapidly excreted through the biliary tract or kidneys (in [PMID 9737970]). About This Pathway The most common route for formation of UDP-α-D-glucuronate is by the hydroxylation of UDP-α-D-glucose, catalyzed by EC 1.1.1.22, UDP-glucose 6-dehydrogenase. A second route has been observed in plants, starting with the polyol myo-inositol (see UDP-α-D-glucuronate biosynthesis (from myo-inositol)).

Reactions in order:
1. UDP-α-D-glucose + H2O + 2 NAD+ => UDP-α-D-glucuronate + 2 NADH + 3 H+ (EC 1.1.1.22; UGD-RXN)
   enzyme: UDP-glucose 6-dehydrogenase, encoded by Manes.05G108750, Manes.12G043100, Manes.06G086900, Manes.01G097900, Manes.14G084200

Genes (5): Manes.05G108750, Manes.12G043100, Manes.06G086900, Manes.01G097900, Manes.14G084200
